A KEGG organism pathway
Organism: Vibrio furnissii (Prokaryotes > Bacteria > other Gammaproteobacteria > Vibrio)
The steps and any description are KEGG's general ones. This genome's genes are matched to them by orthology.

[Reaction sequence 1 (genes listed for only part of it)]
Step 1: Triacylglycerol => 1,2-Diacyl-sn-glycerol. Triacylglycerol + H2O <=> 1,2-Diacyl-sn-glycerol + Fatty acid (R02250, EC 3.1.1.3). Catalysed by triacylglycerol lipase: vfu_B00501.
Step 2: 1,2-Diacyl-sn-glycerol => 1-Acylglycerol. 1,2-Diacyl-sn-glycerol + H2O <=> 1-Acylglycerol + Fatty acid (R02687, EC 3.1.1.3). Catalysed by triacylglycerol lipase: vfu_B00501.
Step 3: 1-Acylglycerol => Glycerol. Reaction R01351. No gene is listed for this step.

[Further reactions]
sn-Glycerol 3-phosphate => 1-Acyl-sn-glycerol 3-phosphate. sn-Glycerol 3-phosphate + Acyl-CoA <=> 1-Acyl-sn-glycerol 3-phosphate + CoA (R00851, EC 2.3.1.15). Catalysed by glycerol-3-phosphate O-acyltransferase: vfu_A00476.
1-Acyl-sn-glycerol 3-phosphate => Phosphatidate. Phosphatidate + CoA <=> 1-Acyl-sn-glycerol 3-phosphate + Acyl-CoA (R02241, EC 2.3.1.51). Catalysed by 1-acyl-sn-glycerol-3-phosphate acyltransferase: vfu_A00747.
Glycerol => sn-Glycerol 3-phosphate. ATP + Glycerol <=> ADP + sn-Glycerol 3-phosphate (R00847, EC 2.7.1.30). Catalysed by glycerol kinase: vfu_B00410.
Acyl phosphate + sn-Glycerol 3-phosphate => 1-Acyl-sn-glycerol 3-phosphate. Acyl phosphate + sn-Glycerol 3-phosphate <=> 1-Acyl-sn-glycerol 3-phosphate + Orthophosphate (R12241, EC 2.3.1.275). Catalysed by acyl phosphate:glycerol-3-phosphate acyltransferase: vfu_A02993.
1,2-Diacyl-sn-glycerol => Phosphatidate. ATP + 1,2-Diacyl-sn-glycerol <=> ADP + Phosphatidate (R02240, EC 2.7.1.107). Catalysed by diacylglycerol kinase (ATP): vfu_A01443, vfu_A00478.
Digalactosyl-diacylglycerol => 1,2-Diacyl-3-beta-D-galactosyl-sn-glycerol. Digalactosyl-diacylglycerol + H2O <=> 1,2-Diacyl-3-beta-D-galactosyl-sn-glycerol + D-Galactose (R04470, EC 3.2.1.22). Catalysed by alpha-galactosidase: vfu_B00922, vfu_A01650.
Glycerol <=> Glycerone. Glycerol + NAD+ <=> Glycerone + NADH + H+ (R01034, EC 1.1.1.6). Catalysed by glycerol dehydrogenase: vfu_B00885.
Glycerone => Glycerone phosphate. Phosphoenolpyruvate + Glycerone <=> Pyruvate + Glycerone phosphate (R01012, EC 2.7.1.121). Catalysed by phosphoenolpyruvate---glycerone phosphotransferase subunit DhaK: vfu_B00884; phosphoenolpyruvate---glycerone phosphotransferase subunit DhaL: vfu_B00883.
D-Glycerate => 2-Phospho-D-glycerate. D-Glycerate + ATP <=> 2-Phospho-D-glycerate + ADP (R08572, EC 2.7.1.165). Catalysed by glycerate 2-kinase: vfu_B01214, vfu_B00588.
Glycerol <=> D-Glyceraldehyde. Glycerol + NADP+ <=> D-Glyceraldehyde + NADPH + H+ (R01041, EC 1.1.1.2). Catalysed by alcohol dehydrogenase (NADP+): vfu_B00262.
Acyl-[acyl-carrier protein] => Acyl phosphate. Acyl-[acyl-carrier protein] + Orthophosphate <=> Acyl phosphate + Acyl-carrier protein (R12240, EC 2.3.1.274). Catalysed by phosphate acyltransferase: vfu_A01305.

Name of this pathway: Glycerolipid metabolism - Vibrio furnissii
KEGG pathway vfu00561
Class: Metabolism > Lipid metabolism
